Glycerophospholipid metabolism in Clostridium fimetarium DSM 9179 (part 1 of 2)
Subsystem of AGORA2 Clostridium fimetarium DSM 9179, a genome-scale metabolic model of Clostridium fimetarium DSM 9179, version 2.01. It holds 164 reactions and 21 genes.

reaction | equation | compartment | EC | gene rule | PMID
AIHPDCOATA: 14-methyl-hexa-decanoyl-ACP[acyl-carrier-protein] transferase | 14-methyl-hexa-decanoyl-ACP + CoA <=> acyl carrier protein + fa12coa,Anteiso-C17:0 CoA Anteisoheptadecanoyl-CoA | cytosol | 2.3.1.180 | BMY18_RS13185 | -
2MBCOATA: 2-methylbutanoyl-CoA[acyl-carrier-protein] transferase | 2-methylbutanoyl-CoA(4-) + acyl carrier protein <=> 2-methylbutanoyl-ACP,2-methylbutyryl-ACP + CoA | cytosol | 2.3.1.180 | BMY18_RS13185 | -
AIPDCOATA: 12-methyl-tetra-decanoyl-ACP[acyl-carrier-protein] transferase | 12-methyl-tetra-decanoyl-ACP + CoA <=> acyl carrier protein + fa4coa,Anteiso-C15:0 CoA Anteisopentadecanoyl-CoA | cytosol | 2.3.1.180 | BMY18_RS13185 | -
IBCOATA: 2-methylpropionyl-CoA[acyl-carrier-protein] transferase | acyl carrier protein + isobutyryl-CoA(4-) <=> 2-methylpropionyl-ACP,isobutyryl-ACP + CoA | cytosol | 2.3.1.180 | BMY18_RS13185 | -
IHDCOATA: 14-methyl-pentadecanoyl-ACP[acyl-carrier-protein] transferase | 14-methyl-pentadecanoyl-ACP + CoA <=> acyl carrier protein + fa6coa,Iso-C16:0 CoA Isohexadecanoyl-CoA | cytosol | 2.3.1.180 | BMY18_RS13185 | -
IHPDCOATA: 15-methyl-hexa-decanoyl-ACP[acyl-carrier-protein] transferase | 15-methyl-hexa-decanoyl-ACP + CoA <=> acyl carrier protein + fa11coa, Iso-C17:0 CoA Isoheptadecanoyl-CoA | cytosol | 2.3.1.180 | BMY18_RS13185 | -
IPDCOATA: 13-methyl-tetra-decanoyl-ACP[acyl-carrier-protein] transferase | 13-methyl-tetra-decanoyl-ACP + CoA <=> acyl carrier protein + fa3coa,Iso-C15:0 CoA Isopentadecanoyl-CoA | cytosol | 2.3.1.180 | BMY18_RS13185 | -
ITDCOATA: 12-methyl-tridecanoyl-ACP[acyl-carrier-protein] transferase | 12-methyl-tridecanoyl-ACP + CoA <=> acyl carrier protein + fa1coa,Iso-C14:0 CoA Isotetradecanoyl-CoA | cytosol | 2.3.1.180 | BMY18_RS13185 | -
IVCOATA: 3-methylbutanoyl-CoA[acyl-carrier-protein] transferase | acyl carrier protein + Isovaleryl-CoA <=> 3-methylbutanoyl-ACP,isovaleryl-ACP + CoA | cytosol | 2.3.1.180 | BMY18_RS13185 | -
PMTCOATA: hexadecanoyl-ACP[acyl-carrier-protein] transferase | CoA + Palmitoyl-ACP (n-C16:0ACP) <=> acyl carrier protein + Palmitoyl-CoA (n-C16:0CoA) | cytosol | 2.3.1.180 | BMY18_RS13185 | -
STCOATA: stearyl-ACP[acyl-carrier-protein] transferase | CoA + Octadecanoyl-ACP (n-C18:0ACP) <=> acyl carrier protein + Stearoyl-CoA (n-C18:0CoA) | cytosol | 2.3.1.180 | BMY18_RS13185 | -
TDCOATA: tetradecanoyl-ACP[acyl-carrier-protein] transferase | CoA + Myristoyl-ACP (n-C14:0ACP) <=> acyl carrier protein + Tetradecanoyl-CoA (n-C14:0CoA) | cytosol | 2.3.1.180 | BMY18_RS13185 | -
ACOAAGPAT140: myristoyl-1-acylglycerol-3-phosphate O-acyltransferase | 1-tetradecanoyl-sn-glycerol 3-phosphate + Tetradecanoyl-CoA (n-C14:0CoA) => CoA + 1,2-ditetradecanoyl-sn-glycerol 3-phosphate | cytosol | 2.3.1.51 | BMY18_RS06660 | -
DASYN140: CDP-diacylglycerol synthetase (n-C14:0) | CTP + H+ + 1,2-ditetradecanoyl-sn-glycerol 3-phosphate => CDP-1,2-ditetradecanoylglycerol + Diphosphate | cytosol | 2.7.7.41 | BMY18_RS04110 | -
PGSA140: Phosphatidylglycerol synthase (n-C14:0) | CDP-1,2-ditetradecanoylglycerol + Glycerol 3-phosphate => CMP + H+ + Phosphatidylglycerophosphate (ditetradecanoyl, n-C14:0) | cytosol | 2.7.8.5 | BMY18_RS09450 or BMY18_RS13970 | -
PGPP140: phosphatidylglycerol phosphate phosphatase (n-C14:0) | H2O + Phosphatidylglycerophosphate (ditetradecanoyl, n-C14:0) => Phosphatidylglycerol (ditetradecanoyl, n-C14:0) + phosphate | cytosol | 3.1.3.27 | BMY18_RS19880 or BMY18_RS05535 or BMY18_RS16785 or BMY18_RS10155 | -
PSSA140: Phosphatidylserine syntase (n-C14:0) | CDP-1,2-ditetradecanoylglycerol + L-serine => CMP + H+ + phosphatidylserine (ditetradecanoyl, n-C14:0) | cytosol | 2.7.8.8 | BMY18_RS13835 | -
PSD140: Phosphatidylserine decarboxylase (n-C14:0) | H+ + phosphatidylserine (ditetradecanoyl, n-C14:0) => CO2 + phosphatidylethanolamine (ditetradecanoyl, n-C14:0) | cytosol | 4.1.1.65 | BMY18_RS13840 | -
ACOAAGPAT180: stearoyl-1-acylglycerol-3-phosphate O-acyltransferase | 1-octadecanoyl-sn-glycerol 3-phosphate + Stearoyl-CoA (n-C18:0CoA) => CoA + 1,2-dioctadecanoyl-sn-glycerol 3-phosphate | cytosol | 2.3.1.51 | BMY18_RS06660 | -
DASYN180: CDP-diacylglycerol synthetase (n-C18:0) | CTP + H+ + 1,2-dioctadecanoyl-sn-glycerol 3-phosphate => CDP-1,2-dioctadecanoylglycerol + Diphosphate | cytosol | 2.7.7.41 | BMY18_RS04110 | -
PGSA180: Phosphatidylglycerol synthase (n-C18:0) | CDP-1,2-dioctadecanoylglycerol + Glycerol 3-phosphate => CMP + H+ + Phosphatidylglycerophosphate (dioctadecanoyl, n-C18:0) | cytosol | 2.7.8.5 | BMY18_RS13970 or BMY18_RS09450 | -
PGPP180: phosphatidylglycerol phosphate phosphatase (n-C18:0) | H2O + Phosphatidylglycerophosphate (dioctadecanoyl, n-C18:0) => Phosphatidylglycerol (dioctadecanoyl, n-C18:0) + phosphate | cytosol | 3.1.3.27 | BMY18_RS10155 or BMY18_RS19880 or BMY18_RS16785 or BMY18_RS05535 | -
CLPNS180: stearoyl-cardiolipin synthase | 2 Phosphatidylglycerol (dioctadecanoyl, n-C18:0) <=> cardiolipin (tetraoctadecanoyl, n-C18:0) + Glycerol | cytosol | 2.7.8.- | - | -
CLPNSAI17: anteisoheptadecanoyl-cardiolipin synthase | 2 Phosphatidylglycerol (14-methyl-hexadecanoyl, anteiso-C17) <=> cardiolipin (14-methyl-hexadecanoyl, anteiso-C17) + Glycerol | cytosol | 2.7.8.- | - | -
CLPNSI17: isoheptadecanoyl-cardiolipin synthase | 2 Phosphatidylglycerol (15-methyl-hexadecanoyl, iso-C17) <=> cardiolipin (15-methyl-hexadecanoyl, iso-C17) + Glycerol | cytosol | 2.7.8.- | - | -
GLYCDx: Glycerol dehydrogenase | Glycerol + NAD+ => glycerone + H+ + NADH | cytosol | 1.1.1.6 | BMY18_RS07950 or BMY18_RS08475 | -
GLYK: Glycerol Kinase | ATP + Glycerol => ADP + Glycerol 3-phosphate + H+ | cytosol | 2.7.1.30 | BMY18_RS04585 or BMY18_RS19455 | -
G3PAT120: glycerol-3-phosphate acyltransferase (C12:0) | Dodecanoyl-ACP (n-C12:0ACP) + Glycerol 3-phosphate => 1-acyl-sn-glycerol 3-phosphate(2-) + acyl carrier protein | cytosol | 2.3.1.15 | BMY18_RS16935 and BMY18_RS17050 | -
AGPAT120: 1-tetradecanoyl-sn-glycerol 3-phosphate O-acyltransferase (n-C12:0) | 1-acyl-sn-glycerol 3-phosphate(2-) + Dodecanoyl-ACP (n-C12:0ACP) => acyl carrier protein + 1,2-didodecanoyl-sn-glycerol 3-phosphate | cytosol | 2.3.1.51 | BMY18_RS06660 | -
DASYN120: CDP-diacylglycerol synthetase (n-C12:0) | CTP + H+ + 1,2-didodecanoyl-sn-glycerol 3-phosphate => CDP-1,2-didodecanoylglycerol + Diphosphate | cytosol | 2.7.7.41 | BMY18_RS04110 | -
PGSA120: Phosphatidylglycerol synthase (n-C12:0) | CDP-1,2-didodecanoylglycerol + Glycerol 3-phosphate => CMP + H+ + Phosphatidylglycerophosphate (didodecanoyl, n-C12:0) | cytosol | 2.7.8.5 | BMY18_RS09450 or BMY18_RS13970 | -
PGPP120: phosphatidylglycerol phosphate phosphatase (n-C14:0) | H2O + Phosphatidylglycerophosphate (didodecanoyl, n-C12:0) => Phosphatidylglycerol (didodecanoyl, n-C12:0) + phosphate | cytosol | 3.1.3.27 | BMY18_RS10155 or BMY18_RS16785 or BMY18_RS05535 or BMY18_RS19880 | -
PSSA120: Phosphatidylserine syntase (n-C12:0) | CDP-1,2-didodecanoylglycerol + L-serine => CMP + H+ + phosphatidylserine (didodecanoyl, n-C12:0) | cytosol | 2.7.8.8 | BMY18_RS13835 | -
PSD120: Phosphatidylserine decarboxylase (n-C12:0) | H+ + phosphatidylserine (didodecanoyl, n-C12:0) => CO2 + phosphatidylethanolamine (didodecanoyl, n-C12:0) | cytosol | 4.1.1.65 | BMY18_RS13840 | -
LPLIPAL1A120: Lysophospholipase L1 (2-acylglycerophosphotidate, n-C12:0) | 1-acyl-sn-glycerol 3-phosphate(2-) + H2O => laurate + Glycerol 3-phosphate + H+ | cytosol | 3.1.1.5 | BMY18_RS19460 | -
G3PAT140: glycerol-3-phosphate acyltransferase (C14:0) | Glycerol 3-phosphate + Myristoyl-ACP (n-C14:0ACP) => 1-tetradecanoyl-sn-glycerol 3-phosphate + acyl carrier protein | cytosol | 2.3.1.15 | BMY18_RS17050 and BMY18_RS16935 | -
AGPAT140: 1-tetradecanoyl-sn-glycerol 3-phosphate O-acyltransferase (n-C14:0) | 1-tetradecanoyl-sn-glycerol 3-phosphate + Myristoyl-ACP (n-C14:0ACP) => acyl carrier protein + 1,2-ditetradecanoyl-sn-glycerol 3-phosphate | cytosol | 2.3.1.51 | BMY18_RS06660 | -
LPLIPAL1A140: Lysophospholipase L1 (2-acylglycerophosphotidate, n-C14:0) | 1-tetradecanoyl-sn-glycerol 3-phosphate + H2O => Glycerol 3-phosphate + H+ + tetradecanoate (n-C14:0) | cytosol | 3.1.1.5 | BMY18_RS19460 | -
G3PAT141: glycerol-3-phosphate acyltransferase (C14:1) | Glycerol 3-phosphate + cis-tetradec-7-enoyl-[acyl-carrier protein] (n-C14:1) => 1-tetradec-7-enoyl-sn-glycerol 3-phosphate + acyl carrier protein | cytosol | 2.3.1.15 | BMY18_RS17050 and BMY18_RS16935 | -
AGPAT141: 1-tetradec-7-enoyl-sn-glycerol 3-phosphate O-acyltransferase (n-C14:1) | 1-tetradec-7-enoyl-sn-glycerol 3-phosphate + cis-tetradec-7-enoyl-[acyl-carrier protein] (n-C14:1) => acyl carrier protein + 1,2-ditetradec-7-enoyl-sn-glycerol 3-phosphate | cytosol | 2.3.1.51 | BMY18_RS06660 | -
DASYN141: CDP-diacylglycerol synthetase (n-C14:1) | CTP + H+ + 1,2-ditetradec-7-enoyl-sn-glycerol 3-phosphate => CDP-1,2-ditetradec-7-enoylglycerol + Diphosphate | cytosol | 2.7.7.41 | BMY18_RS04110 | -
PGSA141: Phosphatidylglycerol synthase (n-C14:1) | CDP-1,2-ditetradec-7-enoylglycerol + Glycerol 3-phosphate => CMP + H+ + Phosphatidylglycerophosphate (ditetradec-7-enoyl, n-C14:1) | cytosol | 2.7.8.5 | BMY18_RS13970 or BMY18_RS09450 | -
PGPP141: phosphatidylglycerol phosphate phosphatase (n-C14:1) | H2O + Phosphatidylglycerophosphate (ditetradec-7-enoyl, n-C14:1) => Phosphatidylglycerol (ditetradec-7-enoyl, n-C14:1) + phosphate | cytosol | 3.1.3.27 | BMY18_RS10155 or BMY18_RS19880 or BMY18_RS16785 or BMY18_RS05535 | -
PSSA141: Phosphatidylserine syntase (n-C14:1) | CDP-1,2-ditetradec-7-enoylglycerol + L-serine => CMP + H+ + phosphatidylserine (ditetradec-7-enoyl, n-C14:1) | cytosol | 2.7.8.8 | BMY18_RS13835 | -
PSD141: Phosphatidylserine decarboxylase (n-C14:1) | H+ + phosphatidylserine (ditetradec-7-enoyl, n-C14:1) => CO2 + phosphatidylethanolamine (ditetradec-7-enoyl, n-C14:1) | cytosol | 4.1.1.65 | BMY18_RS13840 | -
LPLIPAL1A141: Lysophospholipase L1 (2-acylglycerophosphotidate, n-C14:1) | 1-tetradec-7-enoyl-sn-glycerol 3-phosphate + H2O => Glycerol 3-phosphate + H+ + tetradecenoate (n-C14:1) | cytosol | 3.1.1.5 | BMY18_RS19460 | -
G3PAT160: glycerol-3-phosphate acyltransferase (C16:0) | Glycerol 3-phosphate + Palmitoyl-ACP (n-C16:0ACP) => 1-hexadecanoyl-sn-glycerol 3-phosphate + acyl carrier protein | cytosol | 2.3.1.15 | BMY18_RS16935 and BMY18_RS17050 | -
ACOAAGPAT160: palmitoyl-1-acylglycerol-3-phosphate O-acyltransferase | 1-hexadecanoyl-sn-glycerol 3-phosphate + Palmitoyl-CoA (n-C16:0CoA) => CoA + 1,2-dihexadecanoyl-sn-glycerol 3-phosphate | cytosol | 2.3.1.51 | BMY18_RS06660 | -
DASYN160: CDP-diacylglycerol synthetase (n-C16:0) | CTP + H+ + 1,2-dihexadecanoyl-sn-glycerol 3-phosphate => CDP-1,2-dihexadecanoylglycerol + Diphosphate | cytosol | 2.7.7.41 | BMY18_RS04110 | -
PGSA160: Phosphatidylglycerol synthase (n-C16:0) | CDP-1,2-dihexadecanoylglycerol + Glycerol 3-phosphate => CMP + H+ + Phosphatidylglycerophosphate (dihexadecanoyl, n-C16:0) | cytosol | 2.7.8.5 | BMY18_RS13970 or BMY18_RS09450 | -
PGPP160: phosphatidylglycerol phosphate phosphatase (n-C16:0) | H2O + Phosphatidylglycerophosphate (dihexadecanoyl, n-C16:0) => Phosphatidylglycerol (dihexadecanoyl, n-C16:0) + phosphate | cytosol | 3.1.3.27 | BMY18_RS16785 or BMY18_RS05535 or BMY18_RS19880 or BMY18_RS10155 | -
PSSA160: Phosphatidylserine syntase (n-C16:0) | CDP-1,2-dihexadecanoylglycerol + L-serine => CMP + H+ + phosphatidylserine (dihexadecanoyl, n-C16:0) | cytosol | 2.7.8.8 | BMY18_RS13835 | -
PSD160: Phosphatidylserine decarboxylase (n-C16:0) | H+ + phosphatidylserine (dihexadecanoyl, n-C16:0) => CO2 + phosphatidylethanolamine (dihexadecanoyl, n-C16:0) | cytosol | 4.1.1.65 | BMY18_RS13840 | -
AGPAT160: 1-hexadecanoyl-sn-glycerol 3-phosphate O-acyltransferase (n-C16:0) | 1-hexadecanoyl-sn-glycerol 3-phosphate + Palmitoyl-ACP (n-C16:0ACP) => acyl carrier protein + 1,2-dihexadecanoyl-sn-glycerol 3-phosphate | cytosol | 2.3.1.51 | BMY18_RS06660 | -
LPLIPAL1A160: Lysophospholipase L1 (2-acylglycerophosphotidate, n-C16:0) | 1-hexadecanoyl-sn-glycerol 3-phosphate + H2O => Glycerol 3-phosphate + H+ + Hexadecanoate (n-C16:0) | cytosol | 3.1.1.5 | BMY18_RS19460 | -
G3PAT161: glycerol-3-phosphate acyltransferase (C16:1) | Glycerol 3-phosphate + cis-hexadec-9-enoyl-[acyl-carrier protein] (n-C16:1) => 1-hexadec-9-enoyl-sn-glycerol 3-phosphate + acyl carrier protein | cytosol | 2.3.1.15 | BMY18_RS17050 and BMY18_RS16935 | -
AGPAT161: 1-hexadec-7-enoyl-sn-glycerol 3-phosphate O-acyltransferase (n-C16:1) | 1-hexadec-9-enoyl-sn-glycerol 3-phosphate + cis-hexadec-9-enoyl-[acyl-carrier protein] (n-C16:1) => acyl carrier protein + 1,2-dihexadec-9-enoyl-sn-glycerol 3-phosphate | cytosol | 2.3.1.51 | BMY18_RS06660 | -
DASYN161: CDP-diacylglycerol synthetase (n-C16:1) | CTP + H+ + 1,2-dihexadec-9-enoyl-sn-glycerol 3-phosphate => CDP-1,2-dihexadec-9-enoylglycerol + Diphosphate | cytosol | 2.7.7.41 | BMY18_RS04110 | -
PGSA161: Phosphatidylglycerol synthase (n-C16:1) | CDP-1,2-dihexadec-9-enoylglycerol + Glycerol 3-phosphate => CMP + H+ + Phosphatidylglycerophosphate (dihexadec-9-enoyl, n-C16:1) | cytosol | 2.7.8.5 | BMY18_RS13970 or BMY18_RS09450 | -
PGPP161: phosphatidylglycerol phosphate phosphatase (n-C16:1) | H2O + Phosphatidylglycerophosphate (dihexadec-9-enoyl, n-C16:1) => Phosphatidylglycerol (dihexadec-9-enoyl, n-C16:1) + phosphate | cytosol | 3.1.3.27 | BMY18_RS10155 or BMY18_RS19880 or BMY18_RS16785 or BMY18_RS05535 | -
PSSA161: Phosphatidylserine syntase (n-C16:1) | CDP-1,2-dihexadec-9-enoylglycerol + L-serine => CMP + H+ + phosphatidylserine (dihexadec-9-enoyl, n-C16:1) | cytosol | 2.7.8.8 | BMY18_RS13835 | -
PSD161: Phosphatidylserine decarboxylase (n-C16:1) | H+ + phosphatidylserine (dihexadec-9-enoyl, n-C16:1) => CO2 + phosphatidylethanolamine (dihexadec-9enoyl, n-C16:1) | cytosol | 4.1.1.65 | BMY18_RS13840 | -
LPLIPAL1A161: Lysophospholipase L1 (2-acylglycerophosphotidate, n-C16:1) | 1-hexadec-9-enoyl-sn-glycerol 3-phosphate + H2O => Glycerol 3-phosphate + H+ + Hexadecenoate (n-C16:1) | cytosol | 3.1.1.5 | BMY18_RS19460 | -
G3PAT180: glycerol-3-phosphate acyltransferase (C18:0) | Glycerol 3-phosphate + Octadecanoyl-ACP (n-C18:0ACP) => 1-octadecanoyl-sn-glycerol 3-phosphate + acyl carrier protein | cytosol | 2.3.1.15 | BMY18_RS16935 and BMY18_RS17050 | -
AGPAT180: 1-octadecanoyl-sn-glycerol 3-phosphate O-acyltransferase (n-C18:0) | 1-octadecanoyl-sn-glycerol 3-phosphate + Octadecanoyl-ACP (n-C18:0ACP) => acyl carrier protein + 1,2-dioctadecanoyl-sn-glycerol 3-phosphate | cytosol | 2.3.1.51 | BMY18_RS06660 | -
LPLIPAL1A180: Lysophospholipase L1 (2-acylglycerophosphotidate, n-C18:0) | 1-octadecanoyl-sn-glycerol 3-phosphate + H2O => Glycerol 3-phosphate + H+ + octadecanoate (n-C18:0) | cytosol | 3.1.1.5 | BMY18_RS19460 | -
G3PAT181: glycerol-3-phosphate acyltransferase (C18:1) | Glycerol 3-phosphate + cis-octadec-11-enoyl-[acyl-carrier protein] (n-C18:1) => 1-octadec-11-enoyl-sn-glycerol 3-phosphate + acyl carrier protein | cytosol | 2.3.1.15 | BMY18_RS16935 and BMY18_RS17050 | -
AGPAT181: 1-octadec-7-enoyl-sn-glycerol 3-phosphate O-acyltransferase (n-C18:1) | 1-octadec-11-enoyl-sn-glycerol 3-phosphate + cis-octadec-11-enoyl-[acyl-carrier protein] (n-C18:1) => acyl carrier protein + 1,2-dioctadec-11-enoyl-sn-glycerol 3-phosphate | cytosol | 2.3.1.51 | BMY18_RS06660 | -
DASYN181: CDP-diacylglycerol synthetase (n-C18:1) | CTP + H+ + 1,2-dioctadec-11-enoyl-sn-glycerol 3-phosphate => CDP-1,2-dioctadec-11-enoylglycerol + Diphosphate | cytosol | 2.7.7.41 | BMY18_RS04110 | -
PGSA181: Phosphatidylglycerol synthase (n-C18:1) | CDP-1,2-dioctadec-11-enoylglycerol + Glycerol 3-phosphate => CMP + H+ + Phosphatidylglycerophosphate (dioctadec-11-enoyl, n-C18:1) | cytosol | 2.7.8.5 | BMY18_RS13970 or BMY18_RS09450 | -
PGPP181: phosphatidylglycerol phosphate phosphatase (n-C18:1) | H2O + Phosphatidylglycerophosphate (dioctadec-11-enoyl, n-C18:1) => Phosphatidylglycerol (dioctadec-11-enoyl, n-C18:1) + phosphate | cytosol | 3.1.3.27 | BMY18_RS05535 or BMY18_RS16785 or BMY18_RS19880 or BMY18_RS10155 | -
PSSA181: Phosphatidylserine syntase (n-C18:1) | CDP-1,2-dioctadec-11-enoylglycerol + L-serine => CMP + H+ + phosphatidylserine (dioctadec-11-enoyl, n-C18:1) | cytosol | 2.7.8.8 | BMY18_RS13835 | -
PSD181: Phosphatidylserine decarboxylase (n-C18:1) | H+ + phosphatidylserine (dioctadec-11-enoyl, n-C18:1) => CO2 + phosphatidylethanolamine (dioctadec-11-enoyl, n-C18:1) | cytosol | 4.1.1.65 | BMY18_RS13840 | -
LPLIPAL1A181: Lysophospholipase L1 (2-acylglycerophosphotidate, n-C18:1) | 1-octadec-11-enoyl-sn-glycerol 3-phosphate + H2O => Glycerol 3-phosphate + H+ + octadecenoate (n-C18:1) | cytosol | 3.1.1.5 | BMY18_RS19460 | -
G3PATAI15: anteisopentadecanoyl-glycerol-3-phosphate O-acyltransferase | fa4coa,Anteiso-C15:0 CoA Anteisopentadecanoyl-CoA + Glycerol 3-phosphate + H+ => 1-anteisopentadecanoyl-sn-glycerol 3-phosphate (12-methyl-tetradecanoyl, anteiso-C15) + CoA | cytosol | 2.3.1.15 | BMY18_RS17050 and BMY18_RS16935 | -
ACOAAGPATAI15: anteisopentadecanoyl-1-acylglycerol-3-phosphate O-acyltransferase | 1-anteisopentadecanoyl-sn-glycerol 3-phosphate (12-methyl-tetradecanoyl, anteiso-C15) + fa4coa,Anteiso-C15:0 CoA Anteisopentadecanoyl-CoA => CoA + H+ + 1,2-dianteisopentadecanoyl-sn-glycerol 3-phosphate (12-methyl-tetradecanoyl, anteiso-C15) | cytosol | 2.3.1.51 | BMY18_RS06660 | -
DASYNAI15: anteisopentadecanoyl-phosphatidate cytidylyltransferase | CTP + H+ + 1,2-dianteisopentadecanoyl-sn-glycerol 3-phosphate (12-methyl-tetradecanoyl, anteiso-C15) => CDP-1,2-dianteisopentadecanoylglycerol (12-methyl-tetradecanoyl, anteiso-C15) + Diphosphate | cytosol | 2.7.7.41 | BMY18_RS04110 | -
PGSAAI15: anteisopentadecanoyl-CDPdiacylglycerolsn-glycerol-3-phosphate 3-phosphatidyltransferase | CDP-1,2-dianteisopentadecanoylglycerol (12-methyl-tetradecanoyl, anteiso-C15) + Glycerol 3-phosphate => CMP + H+ + Phosphatidylglycerophosphate (12-methyl-tetradecanoyl, anteiso-C15) | cytosol | 2.7.8.5 | BMY18_RS09450 or BMY18_RS13970 | -
PGPPAI15: anteisopentadecanoyl-Phosphatidylglycerophosphate phosphohydrolase | H2O + Phosphatidylglycerophosphate (12-methyl-tetradecanoyl, anteiso-C15) => Phosphatidylglycerol (12-methyl-tetradecanoyl, anteiso-C15) + phosphate | cytosol | 3.1.3.27 | BMY18_RS19880 or BMY18_RS05535 or BMY18_RS16785 or BMY18_RS10155 | -
PSSAAI15: anteisopentadecanoyl-CDPdiacylglycerol-serine O-phosphatidyltransferase | CDP-1,2-dianteisopentadecanoylglycerol (12-methyl-tetradecanoyl, anteiso-C15) + L-serine => CMP + H+ + Phosphatidylserine (12-methyl-tetradecanoyl, anteiso-C15) | cytosol | 2.7.8.8 | BMY18_RS13835 | -
PSDAI15: anteisopentadecanoyl-phosphatidylserine decarboxylase | H+ + Phosphatidylserine (12-methyl-tetradecanoyl, anteiso-C15) => CO2 + Phosphatidylethanolamine (12-methyl-tetradecanoyl, anteiso-C15) | cytosol | 4.1.1.65 | BMY18_RS13840 | -
G3PATAI17: anteisoheptadecanoyl-glycerol-3-phosphate O-acyltransferase | fa12coa,Anteiso-C17:0 CoA Anteisoheptadecanoyl-CoA + Glycerol 3-phosphate => 1-anteisoheptadecanoyl-sn-glycerol 3-phosphate (14-methyl-hexadecanoyl, anteiso-C17) + CoA | cytosol | 2.3.1.15 | BMY18_RS16935 and BMY18_RS17050 | -
ACOAAGPATAI17: anteisoheptadecanoyl-1-acylglycerol-3-phosphate O-acyltransferase | 1-anteisoheptadecanoyl-sn-glycerol 3-phosphate (14-methyl-hexadecanoyl, anteiso-C17) + fa12coa,Anteiso-C17:0 CoA Anteisoheptadecanoyl-CoA => CoA + 1,2-dianteisoheptadecanoyl-sn-glycerol 3-phosphate (14-methyl-hexadecanoyl, anteiso-C17) | cytosol | 2.3.1.51 | BMY18_RS06660 | -
DASYNAI17: anteisoheptadecanoyl-phosphatidate cytidylyltransferase | CTP + H+ + 1,2-dianteisoheptadecanoyl-sn-glycerol 3-phosphate (14-methyl-hexadecanoyl, anteiso-C17) => CDP-1,2-dianteisoheptadecanoylglycerol (14-methyl-hexadecanoyl, anteiso-C17) + Diphosphate | cytosol | 2.7.7.41 | BMY18_RS04110 | -
PGSAAI17: anteisoheptadecanoyl-CDPdiacylglycerolsn-glycerol-3-phosphate 3-phosphatidyltransferase | CDP-1,2-dianteisoheptadecanoylglycerol (14-methyl-hexadecanoyl, anteiso-C17) + Glycerol 3-phosphate => CMP + H+ + Phosphatidylglycerophosphate (14-methyl-hexadecanoyl, anteiso-C17) | cytosol | 2.7.8.5 | BMY18_RS13970 or BMY18_RS09450 | -